A KEGG organism pathway
Organism: Humibacter ginsenosidimutans (Prokaryotes > Bacteria > Actinomycetota > Humibacter)
Derived from the reference map by orthology, which does not show that the pathway is active here.
Only part of this genome's gene assignments is listed here.

[Reaction sequence 1]
Step 1: beta-D-Glucose 6-phosphate => D-Glucono-1,5-lactone 6-phosphate. beta-D-Glucose 6-phosphate + NADP+ <=> D-Glucono-1,5-lactone 6-phosphate + NADPH + H+ (R02736, EC 1.1.1.363, 1.1.1.49). Catalysed by glucose-6-phosphate 1-dehydrogenase: FPZ11_02260, FPZ11_05130. Alternatively: beta-D-Glucose 6-phosphate + NAD+ <=> D-Glucono-1,5-lactone 6-phosphate + NADH + H+ (R10907, EC 1.1.1.363). Catalysed by glucose-6-phosphate 1-dehydrogenase: FPZ11_02260, FPZ11_05130.
Step 2: D-Glucono-1,5-lactone 6-phosphate => 6-Phospho-D-gluconate. D-Glucono-1,5-lactone 6-phosphate + H2O <=> 6-Phospho-D-gluconate (R02035, EC 3.1.1.31). Catalysed by 6-phosphogluconolactonase: pgl (FPZ11_02270).
Step 3: 6-Phospho-D-gluconate => D-Ribulose 5-phosphate. 6-Phospho-D-gluconate + NADP+ <=> D-Ribulose 5-phosphate + CO2 + NADPH + H+ (R01528, EC 1.1.1.44). Catalysed by 6-phosphogluconate dehydrogenase: gndA (FPZ11_06620), gnd (FPZ11_12905). Alternatively: 6-Phospho-D-gluconate + NAD+ <=> D-Ribulose 5-phosphate + CO2 + NADH + H+ (R10221, EC 1.1.1.343). Catalysed by 6-phosphogluconate dehydrogenase: gndA, gnd.
Step 4: D-Ribulose 5-phosphate <=> D-Xylulose 5-phosphate (R01529, EC 5.1.3.1). Catalysed by ribulose-phosphate 3-epimerase: rpe (FPZ11_02580).
Step 5: From the product of step 3: D-Ribulose 5-phosphate <=> D-Ribose 5-phosphate. D-Ribose 5-phosphate <=> D-Ribulose 5-phosphate (R01056, EC 5.3.1.6). Catalysed by ribose 5-phosphate isomerase B: FPZ11_03840.
Step 6: D-Ribose 5-phosphate + D-Xylulose 5-phosphate <=> Sedoheptulose 7-phosphate + D-Glyceraldehyde 3-phosphate. Sedoheptulose 7-phosphate + D-Glyceraldehyde 3-phosphate <=> D-Ribose 5-phosphate + D-Xylulose 5-phosphate (R01641, EC 2.2.1.1). Catalysed by transketolase: FPZ11_02245.
Step 7: Sedoheptulose 7-phosphate + D-Glyceraldehyde 3-phosphate <=> D-Erythrose 4-phosphate + D-Fructose 6-phosphate (R08575, EC 2.2.1.2). Catalysed by transaldolase: tal (FPZ11_02250).
Step 8: D-Erythrose 4-phosphate + D-Xylulose 5-phosphate <=> D-Fructose 6-phosphate + D-Glyceraldehyde 3-phosphate. D-Fructose 6-phosphate + D-Glyceraldehyde 3-phosphate <=> D-Erythrose 4-phosphate + D-Xylulose 5-phosphate (R01067, EC 2.2.1.1). Catalysed by transketolase: FPZ11_02245.
Step 9: D-Fructose 6-phosphate <=> alpha-D-Glucose 6-phosphate. alpha-D-Glucose 6-phosphate <=> D-Fructose 6-phosphate (R13199, EC 5.3.1.9). Catalysed by glucose-6-phosphate isomerase: FPZ11_10010.
Step 10: alpha-D-Glucose 6-phosphate <=> beta-D-Glucose 6-phosphate (R02739, EC 5.3.1.9). Catalysed by glucose-6-phosphate isomerase: FPZ11_10010.

[Reaction sequence 2 (genes listed for only part of it)]
Step 1: D-Ribulose 5-phosphate + Formaldehyde <=> D-arabino-Hex-3-ulose 6-phosphate. Reaction R05338.
Step 2: D-arabino-Hex-3-ulose 6-phosphate <=> D-Fructose 6-phosphate. Reaction R05339.
Step 3: D-Fructose 6-phosphate => D-Fructose 1,6-bisphosphate. ATP + D-Fructose 6-phosphate <=> ADP + D-Fructose 1,6-bisphosphate (R00756, EC 2.7.1.11). Catalysed by ATP-dependent phosphofructokinase / diphosphate-dependent phosphofructokinase: FPZ11_00360.
Step 4: D-Fructose 1,6-bisphosphate <=> D-Glyceraldehyde 3-phosphate. D-Fructose 1,6-bisphosphate <=> Glycerone phosphate + D-Glyceraldehyde 3-phosphate (R01068, EC 4.1.2.13). Catalysed by fructose-bisphosphate aldolase, class II: fbaA (FPZ11_06180), FPZ11_08655.

[Further reactions]
2-Dehydro-3-deoxy-6-phospho-D-gluconate <=> D-Glyceraldehyde 3-phosphate + Pyruvate (R05605, EC 4.1.2.14). Catalysed by 2-dehydro-3-deoxyphosphogluconate aldolase / (4S)-4-hydroxy-2-oxoglutarate aldolase: FPZ11_07740, FPZ11_08785.
D-Ribose 5-phosphate <=> 5-Phospho-alpha-D-ribose 1-diphosphate. ATP + D-Ribose 5-phosphate <=> AMP + 5-Phospho-alpha-D-ribose 1-diphosphate (R01049, EC 2.7.6.1). Catalysed by ribose-phosphate pyrophosphokinase: FPZ11_06640.
2-Dehydro-3-deoxy-D-gluconate => 2-Dehydro-3-deoxy-6-phospho-D-gluconate. ATP + 2-Dehydro-3-deoxy-D-gluconate <=> ADP + 2-Dehydro-3-deoxy-6-phospho-D-gluconate (R01541, EC 2.7.1.45). Catalysed by 2-dehydro-3-deoxygluconokinase: FPZ11_07735.
D-Xylulose 5-phosphate => D-Glyceraldehyde 3-phosphate. D-Xylulose 5-phosphate + Orthophosphate <=> Acetyl phosphate + D-Glyceraldehyde 3-phosphate + H2O (R01621, EC 4.1.2.9). Catalysed by xylulose-5-phosphate/fructose-6-phosphate phosphoketolase: FPZ11_17245.
D-Fructose 6-phosphate <=> D-Fructose 1,6-bisphosphate. Diphosphate + D-Fructose 6-phosphate <=> Orthophosphate + D-Fructose 1,6-bisphosphate (R00764, EC 2.7.1.90). Catalysed by ATP-dependent phosphofructokinase / diphosphate-dependent phosphofructokinase: FPZ11_00360.
D-Fructose 1,6-bisphosphate => D-Fructose 6-phosphate. D-Fructose 1,6-bisphosphate + H2O <=> D-Fructose 6-phosphate + Orthophosphate (R00762, EC 3.1.3.11). Catalysed by fructose-1,6-bisphosphatase II: glpX (FPZ11_06175).
alpha-D-Glucose 6-phosphate <=> beta-D-Fructose 6-phosphate (R02740, EC 5.3.1.9). Catalysed by glucose-6-phosphate isomerase: FPZ11_10010.
D-Gluconic acid => 6-Phospho-D-gluconate. ATP + D-Gluconic acid <=> ADP + 6-Phospho-D-gluconate (R01737, EC 2.7.1.12). Catalysed by gluconokinase: FPZ11_06605.
D-Glucono-1,5-lactone => D-Gluconic acid. D-Glucono-1,5-lactone + H2O <=> D-Gluconic acid (R01519, EC 3.1.1.17). Catalysed by gluconolactonase: FPZ11_15330.
D-Ribose <=> D-Ribose 5-phosphate. ATP + D-Ribose <=> ADP + D-Ribose 5-phosphate (R01051, EC 2.7.1.15). Catalysed by ribokinase: FPZ11_09010.
alpha-D-Ribose 1-phosphate <=> D-Ribose 5-phosphate (R01057, EC 5.4.2.2). Catalysed by phosphoglucomutase: FPZ11_14140.
2-Deoxy-D-ribose 5-phosphate <=> D-Glyceraldehyde 3-phosphate. 2-Deoxy-D-ribose 5-phosphate <=> D-Glyceraldehyde 3-phosphate + Acetaldehyde (R01066, EC 4.1.2.4). Catalysed by deoxyribose-phosphate aldolase: deoC (FPZ11_00295).
Deoxyribose <=> 2-Deoxy-D-ribose 5-phosphate. 2-Deoxy-D-ribose 5-phosphate + ADP <=> Deoxyribose + ATP (R02750, EC 2.7.1.15). Catalysed by ribokinase: FPZ11_09010.

This pathway is Pentose phosphate pathway - Humibacter ginsenosidimutans.
KEGG pathway huw00030
Class: Metabolism > Carbohydrate metabolism

[Modules complete in this genome]
Glucuronate degradation, glucuronate => pyruvate + glyceraldehyde-3P (M00061)
Pentose phosphate pathway (Pentose phosphate cycle) (M00004)
PRPP biosynthesis, ribose-5P => PRPP (M00005)
Pentose phosphate pathway, oxidative phase, glucose-6P => ribulose-5P (M00006)
Pentose phosphate pathway, non-oxidative phase, fructose-6P => ribose-5P (M00007)
